S-adenosyl-L-methionine biosynthesis in Komagataeibacter melaceti

Class: Amino-acid biosynthesis. Proteins placed by automatic annotation (unreviewed entries).

Sub-pathway: S-adenosyl-L-methionine from L-methionine
Step 1 of 1: methionine adenosyltransferase (EC 2.5.1.6). Genes: metK (DY926_16825, A0A371YW05), metK (DY926_14815, A0A371YX40)
  L-methionine + ATP + H2O = S-adenosyl-L-methionine + phosphate + diphosphate [RHEA:21080]
